Organism: Ostreococcus lucimarinus
Source: MapMan bin assignment (Mercator4 X4, Ensembl Plants 39)

MPC1 component (1):
- OSTLU_39972 (predicted protein)

MPC2 component (1):
OSTLU_39013

MapMan bin: Solute transport > carrier-mediated transport > MPC pyruvate carrier complex
Identifier: 24.2.23
Parent bin: Solute transport > carrier-mediated transport
Child terms with annotated genes: Solute transport > carrier-mediated transport > MPC pyruvate carrier complex > MPC1 component (1); Solute transport > carrier-mediated transport > MPC pyruvate carrier complex > MPC2 component (1)
